Th17 cell differentiation - Moschus berezovskii (Chinese forest musk deer)
KEGG pathway mbez04659
Organism: Moschus berezovskii (Chinese forest musk deer) (Eukaryotes > Animals > Mammals > Artiodactyla)
Derived from the reference map by orthology, which does not show that the pathway is active here.
Class: Organismal Systems > Immune system

[Interactions and regulation (reference wiring, genes placed by orthology)]
  IL1B activates IL1R1/IL1RAP.
  IL1R1/IL1RAP indirectly activates MAPK12 group (MAPK12, MAPK11, MAPK13, MAPK14, 129545108 [P38]) and MTOR.
  MTOR indirectly induces expression of IRF4/DUSP15, RORC and RORA.
  MAPK12 group indirectly induces expression of IRF4/DUSP15, RORC and RORA.
  TGFB1 activates TGFBR1/TGFBR2.
  TGFBR1/TGFBR2 activates SMAD2/SMAD3/SMAD4.
  SMAD2/SMAD3/SMAD4 induces expression of RORC, RORA and IL23R/IL12RB1.
  IL23A activates the complex of JAK2 + TYK2 + IL23R/IL12RB1.
  IL21R/IL2RG activates STAT3/129549901 [STAT3].
  STAT3/129549901 [STAT3] induces expression of RORC, RORA, HIF1A, IL23R/IL12RB1, IL17A, IL17F and IL22.
  IL6R/IL6ST activates STAT3/129549901 [STAT3].
  IL23R/IL12RB1 activates STAT3/129549901 [STAT3].
  CD4 binds LCK.
  LCK activates ZAP70.
  ZAP70 activates LAT.
  LAT activates PLCG1.
  LAT indirectly activates MAPK1/MAPK3, MAPK12 group and MAPK8/MAPK9/MAPK10.
  PLCG1 activates D-myo-Inositol 1,4,5-trisphosphate and Diacylglycerol.
  Diacylglycerol activates PRKCQ.
  MAPK12 group activates JUN by phosphorylation.
  MAPK1/MAPK3 activates FOS by phosphorylation.
  MAPK8/MAPK9/MAPK10 activates JUN by phosphorylation.
  Calcium cation activates PPP3CB group (PPP3CB, PPP3CC, PPP3CA, PPP3R1).
  PPP3CB group activates NFATC2/NFATC1/NFATC3 by dephosphorylation.
  NFATC2/NFATC1/NFATC3 induces expression of IL17A, IL17F and IL22.
  The complex of HSP90AB1 group (HSP90AB1, HSP90AA1, 129535215 [HSP90A], 129549628 [HSP90A], 129550661 [HSP90A]) + AHR indirectly activates IL17A, IL17F and IL22.
  The complex of RORC + RORA induces expression of IL17A, IL17F and IL22.
  The complex of CD3E + CD3G + CD3D + CD247 binds ZAP70.
  CHUK/IKBKB/IKBKG phosphorylates NFKBIB/NFKBIA/NFKBIE.
  IL4 activates the complex of JAK1/JAK3 + IL4R/IL2RG.
  IL4R/IL2RG activates STAT6.
  STAT6 induces expression of GATA3.
  GATA3 represses expression of RORC.
  IL27/EBI3 activates the complex of IL27RA + JAK1/JAK2 + TYK2.
  IFNG activates the complex of JAK1/JAK2 + IFNGR1/IFNGR2.
  IL27RA activates STAT1.
  STAT1 induces expression of TBX21.
  IFNGR1/IFNGR2 activates STAT1.
  TBX21 inhibits RUNX1.
  RUNX1 induces expression of RORC.
  SMAD2/SMAD3/SMAD4 induces expression of FOXP3.
  IL2 activates the complex of JAK1/JAK3 + IL2RA group (IL2RA, IL2RB, IL2RG, 129536097 [IL2RB]).
  Retinoate indirectly activates the complex of RARA + RXRA/RXRB/RXRG.
  The complex of RARA + RXRA/RXRB/RXRG induces expression of FOXP3.
  IL2RA group activates STAT5A/STAT5B.
  STAT5A/STAT5B induces expression of FOXP3.
  FOXP3 binds RUNX1.
  FOXP3 inhibits RORC.
  RORC induces expression of IL17A, IL17F and IL22.

[Genes]
  PLCG1 (129563552): 1-phosphatidylinositol 4,5-bisphosphate phosphodiesterase gamma-1 isoform X1 [K01116; EC 3.1.4.11]
  NFKB1 (129562101): nuclear factor NF-kappa-B p105 subunit isoform X1 [K02580]
  NFKBIB (129546849): NF-kappa-B inhibitor beta isoform X1 [K02581]
  129535215: LOW QUALITY PROTEIN: heat shock protein HSP 90-alpha-like [K04079]
  HSP90AB1 (129543247): heat shock protein HSP 90-beta [K04079]
  129549628: LOW QUALITY PROTEIN: uncharacterized protein LOC129549628 [K04079]
  129550661: LOW QUALITY PROTEIN: heat shock protein HSP 90-beta-like [K04079]
  HSP90AA1 (129550665): heat shock protein HSP 90-alpha [K04079]
  PPP3CB (129555711): serine/threonine-protein phosphatase 2B catalytic subunit beta isoform isoform X1 [K04348; EC 3.1.3.16]
  PPP3CC (129556888): serine/threonine-protein phosphatase 2B catalytic subunit gamma isoform isoform X1 [K04348; EC 3.1.3.16]
  PPP3CA (129562133): protein phosphatase 3 catalytic subunit alpha isoform X1 [K04348; EC 3.1.3.16]
  MAPK1 (129542485): mitogen-activated protein kinase 1 [K04371; EC 2.7.11.24]
  MAPK3 (129545501): mitogen-activated protein kinase 3 [K04371; EC 2.7.11.24]
  FOS (129563123): protein c-Fos [K04379]
  IL1R1 (129539363): interleukin-1 receptor type 1 isoform X1 [K04386]
  TGFBR2 (129548192): TGF-beta receptor type-2 isoform X1 [K04388; EC 2.7.11.30]
  MAPK8 (129555633): mitogen-activated protein kinase 8 isoform X1 [K04440; EC 2.7.11.24]
  MAPK9 (129559467): mitogen-activated protein kinase 9 isoform X1 [K04440; EC 2.7.11.24]
  MAPK10 (129561625): mitogen-activated protein kinase 10 [K04440; EC 2.7.11.24]
  MAPK12 (129537071): mitogen-activated protein kinase 12 isoform X1 [K04441; EC 2.7.11.24]
  MAPK11 (129537073): mitogen-activated protein kinase 11 isoform X1 [K04441; EC 2.7.11.24]
  MAPK13 (129543604): mitogen-activated protein kinase 13 [K04441; EC 2.7.11.24]
  MAPK14 (129543888): mitogen-activated protein kinase 14 isoform X1 [K04441; EC 2.7.11.24]
  129545108: mitogen-activated protein kinase 14-like [K04441; EC 2.7.11.24]
  NFATC1 (129549652): nuclear factor of activated T-cells, cytoplasmic 1 isoform X1 [K04446]
  JAK2 (129557601): tyrosine-protein kinase JAK2 [K04447; EC 2.7.10.2]
  JUN (129540610): transcription factor Jun [K04448]
  CHUK (129555451): inhibitor of nuclear factor kappa-B kinase subunit alpha isoform X1 [K04467; EC 2.7.11.10]
  SMAD2 (129549831): mothers against decapentaplegic homolog 2 isoform X1 [K04500]
  SMAD4 (129549854): mothers against decapentaplegic homolog 4 [K04501]
  IL1B (129539906): interleukin-1 beta [K04519]
  TGFBR1 (129556858): TGF-beta receptor type-1 isoform X1 [K04674; EC 2.7.11.30]
  IFNG (129536468): interferon gamma [K04687]
  STAT3 (129544425): signal transducer and activator of transcription 3 [K04692]
  129549901: signal transducer and activator of transcription 3-like [K04692]
  IL1RAP (129544437): interleukin-1 receptor accessory protein isoform X1 [K04723]
  NFKBIA (129550521): NF-kappa-B inhibitor alpha [K04734]
  RELA (129548767): transcription factor p65 [K04735]
  IL6R (129540720): interleukin-6 receptor subunit alpha [K05055]
  IL6ST (129553248): interleukin-6 receptor subunit beta isoform X1 [K05060]
  IL12RB1 (129559429): interleukin-12 receptor subunit beta-1 isoform X1 [K05063]
  IL23R (129541581): interleukin-23 receptor [K05065]
  IL2RA (129556783): interleukin-2 receptor subunit alpha isoform X1 [K05068]
  129536097: interleukin-2 receptor subunit beta-like [K05069]
  IL2RB (129537055): interleukin-2 receptor subunit beta [K05069]
  IL2RG (129564419): cytokine receptor common subunit gamma [K05070]
  IL4R (129545473): interleukin-4 receptor subunit alpha [K05071]
  IL21R (129545475): interleukin-21 receptor [K05075]
  IFNGR1 (129560886): interferon gamma receptor 1 isoform X1 [K05132]
  IFNGR2 (129552631): interferon gamma receptor 2 [K05133]
  IL23A (129537130): interleukin-23 subunit alpha [K05426]
  IL2 (129542297): interleukin-2 [K05429]
  IL4 (129558702): interleukin-4 [K05430]
  IL22 (129536871): interleukin-22 [K05445]
  IL17A (129543569): interleukin-17A [K05489]
  IL17F (129543592): interleukin-17F [K05494]
  LCK (129537772): tyrosine-protein kinase Lck [K05856; EC 2.7.10.2]
  NFKBIE (129543249): NF-kappa-B inhibitor epsilon isoform X1 [K05872]
  PPP3R1 (129539040): calcineurin subunit B type 1 [K06268]
  CD3D (129553778): T-cell surface glycoprotein CD3 delta chain [K06450]
  CD3E (129553777): T-cell surface glycoprotein CD3 epsilon chain [K06451]
  CD3G (129553779): T-cell surface glycoprotein CD3 gamma chain [K06452]
  CD247 (129540464): T-cell surface glycoprotein CD3 zeta chain [K06453]
  CD4 (129536212): T-cell surface glycoprotein CD4 isoform X1 [K06454]
  129543058: DLA class II histocompatibility antigen, DR-1 beta chain-like [K06752]
  129543060: HLA class II histocompatibility antigen, DR alpha chain [K06752]
  129543211: rano class II histocompatibility antigen, A beta chain-like [K06752]
  129543214: HLA class II histocompatibility antigen, DM alpha chain isoform X1 [K06752]
  129543215: SLA class II histocompatibility antigen, DQ haplotype D alpha chain-like [K06752]
  129543218: HLA class II histocompatibility antigen, DQ alpha 2 chain-like isoform X1 [K06752]
  129543236: HLA class II histocompatibility antigen, DM beta chain isoform X1 [K06752]
  129543392: SLA class II histocompatibility antigen, DQ haplotype D alpha chain-like [K06752]
  129543470: HLA class II histocompatibility antigen, DO alpha chain-like [K06752]
  129543574: SLA class II histocompatibility antigen, DQ haplotype D alpha chain-like [K06752]
  129543605: boLa class II histocompatibility antigen, DQB*0101 beta chain-like [K06752]
  129543630: boLa class II histocompatibility antigen, DQB*0101 beta chain [K06752]
  129543645: DLA class II histocompatibility antigen, DR-1 beta chain-like isoform X1 [K06752]
  129543651: HLA class II histocompatibility antigen, DO beta chain [K06752]
  129543663: boLa class II histocompatibility antigen, DQB*0101 beta chain-like [K06752]
  129547512: SLA class II histocompatibility antigen, DQ haplotype D alpha chain-like [K06752]
  129547513: boLa class II histocompatibility antigen, DQB*0101 beta chain-like [K06752]
  129547514: SLA class II histocompatibility antigen, DQ haplotype D alpha chain-like [K06752]
  129557775: boLa class II histocompatibility antigen, DQB*0101 beta chain-like [K06752]
  MTOR (129551531): serine/threonine-protein kinase mTOR isoform X1 [K07203; EC 2.7.11.1]
  IKBKB (129549430): inhibitor of nuclear factor kappa-B kinase subunit beta [K07209; EC 2.7.11.10]
  IKBKG (129564146): NF-kappa-B essential modulator isoform X1 [K07210]
  ZAP70 (129539813): tyrosine-protein kinase ZAP-70 [K07360; EC 2.7.10.2]
  LAT (129545479): linker for activation of T-cells family member 1 isoform X1 [K07362]
  HIF1A (129562374): hypoxia-inducible factor 1-alpha [K08268]
  RUNX1 (129548990): runt-related transcription factor 1 isoform X1 [K08367]
  RXRA (129538974): retinoic acid receptor RXR-alpha isoform X1 [K08524]
  RXRB (129543407): retinoic acid receptor RXR-beta isoform X1 [K08525]
  RXRG (129541175): retinoic acid receptor RXR-gamma isoform X1 [K08526]
  RARA (129544375): retinoic acid receptor alpha isoform X1 [K08527]
  RORA (129563280): nuclear receptor ROR-alpha isoform X1 [K08532]
  RORC (129540856): nuclear receptor ROR-gamma isoform X1 [K08534]
  AHR (129552282): aryl hydrocarbon receptor [K09093]
  IRF4 (129543607): interferon regulatory factor 4 isoform X1 [K09445]
  DUSP15 (129562164): dual specificity protein phosphatase 15 isoform X1 [K09445]
  FOXP3 (129534895): forkhead box protein P3 [K10163]
  TBX21 (129537311): T-box transcription factor TBX21 [K10166]
  JAK1 (129541821): tyrosine-protein kinase JAK1 [K11217; EC 2.7.10.2]
  JAK3 (129559327): tyrosine-protein kinase JAK3 isoform X1 [K11218; EC 2.7.10.2]
  TYK2 (129558611): non-receptor tyrosine-protein kinase TYK2 isoform X1 [K11219; EC 2.7.10.2]
  STAT1 (129537915): signal transducer and activator of transcription 1-alpha/beta [K11220]
  STAT5A (129544422): signal transducer and activator of transcription 5A [K11223]
  STAT5B (129544423): signal transducer and activator of transcription 5B isoform X1 [K11224]
  STAT6 (129536419): signal transducer and activator of transcription 6 isoform X1 [K11225]
  TGFB1 (129546785): transforming growth factor beta-1 proprotein isoform X1 [K13375]
  NFATC2 (129535111): nuclear factor of activated T-cells, cytoplasmic 2 isoform X1 [K17332]
  NFATC3 (129546977): nuclear factor of activated T-cells, cytoplasmic 3 isoform X1 [K17333]
  GATA3 (129556937): trans-acting T-cell-specific transcription factor GATA-3 isoform X1 [K17895]
  PRKCQ (129556841): protein kinase C theta type [K18052; EC 2.7.11.13]
  IL27RA (129558572): interleukin-27 receptor subunit alpha isoform X1 [K19598]
  IL27 (129545492): interleukin-27 subunit alpha [K22629]
  SMAD3 (129562707): mothers against decapentaplegic homolog 3 isoform X1 [K23605]
  EBI3 (129558527): interleukin-27 subunit beta isoform X1 [K24476]
